# Nutrient uptake > nitrogen assimilation > systemic nitrogen signalling > signalling polypeptide (CEP)

Organism: Erigeron canadensis
Source: MapMan bin assignment (PLAZA 5.0)

Genes assigned to this bin (7):
- ECA246G3243
- ECA232G4194
- ECA232G1274
- ECA246G4678
- ECA248G3294
- ECA248G3055
- ECA238G3578

Identifier: 25.1.1.1
Parent bin: Nutrient uptake > nitrogen assimilation > systemic nitrogen signalling
